Cell Envelope Biosynthesis in Marinobacter adhaerens HP15
Subsystem of EMBL GEMs Marinobacter adhaerens HP15, a genome-scale metabolic model of Marinobacter adhaerens HP15. It holds 119 reactions and 43 genes.
The model file names no subsystems; reactions are grouped by the subsystem or pathway that their identifiers have in BiGG, VMH, KEGG or MetaCyc, so a group may be only a fragment of its pathway.

- Acetoacetyl-ACP + H+ + NADPH ⇌ (3R)-3-Hydroxyacyl-[acyl-carrier protein] + NADP+ in the cytosol. 3-oxoacyl-[acyl-carrier-protein] reductase (n-C4:0) (EC 1.1.1.100), encoded by fabG [WP_008174974_1] or KQ249_RS04285 [WP_014575662_1] or KQ249_RS15945 [WP_014577665_1] or fabG [WP_014578046_1] or KQ249_RS02890 [WP_014579043_1].
- (3R)-3-Hydroxyacyl-[acyl-carrier protein] → But-2-enoyl-[acyl-carrier protein] + H2O in the cytosol. 3-hydroxyacyl-[acyl-carrier-protein] dehydratase (n-C4:0) (EC 4.2.1.58), encoded by fabA [WP_008169354_1] or fabZ [WP_008170365_1].
- But-2-enoyl-[acyl-carrier protein] + H+ + NADH → Butyryl-ACP (n-C4:0ACP) + NAD+ in the cytosol. Enoyl-[acyl-carrier-protein] reductase (NADH) (n-C4:0) (EC 2.3.1.-), encoded by KQ249_RS13190 [WP_008171720_1].
- Butyryl-ACP (n-C4:0ACP) + H+ + Malonyl-[acyl-carrier protein] → 3-Oxohexanoyl-[acyl-carrier protein] + Acyl carrier protein + CO2 in the cytosol. 3-oxoacyl-[acyl-carrier-protein] synthase (n-C6:0) (EC 2.3.1.86), encoded by fabB [WP_008169352_1] or KQ249_RS13435 [WP_014577218_1] or fabB [WP_041644978_1].
- 3-Oxohexanoyl-[acyl-carrier protein] + H+ + NADPH ⇌ (R)-3-Hydroxyhexanoyl-[acyl-carrier protein] + NADP+ in the cytosol. 3-oxoacyl-[acyl-carrier-protein] reductase (n-C6:0) (EC 2.3.1.86), encoded by fabG [WP_008174974_1] or KQ249_RS04285 [WP_014575662_1] or KQ249_RS15945 [WP_014577665_1] or fabG [WP_014578046_1] or KQ249_RS02890 [WP_014579043_1].
- (R)-3-Hydroxyhexanoyl-[acyl-carrier protein] → H2O + Trans-Hex-2-enoyl-[acyl-carrier protein] in the cytosol. 3-hydroxyacyl-[acyl-carrier-protein] dehydratase (n-C6:0) (EC 4.2.1.59), encoded by fabA [WP_008169354_1] or fabZ [WP_008170365_1].
- H+ + NADH + Trans-Hex-2-enoyl-[acyl-carrier protein] → Hexanoyl-ACP (n-C6:0ACP) + NAD+ in the cytosol. Enoyl-[acyl-carrier-protein] reductase (NADH) (n-C6:0) (EC 2.3.1.-), encoded by KQ249_RS13190 [WP_008171720_1].
- H+ + Hexanoyl-ACP (n-C6:0ACP) + Malonyl-[acyl-carrier protein] → 3-Oxooctanoyl-[acyl-carrier protein] + Acyl carrier protein + CO2 in the cytosol. 3-oxoacyl-[acyl-carrier-protein] synthase (n-C8:0) (EC 2.3.1.86), encoded by fabB [WP_008169352_1] or KQ249_RS13435 [WP_014577218_1] or fabB [WP_041644978_1].
- 3-Oxooctanoyl-[acyl-carrier protein] + H+ + NADPH ⇌ (R)-3-Hydroxyoctanoyl-[acyl-carrier protein] + NADP+ in the cytosol. 3-oxoacyl-[acyl-carrier-protein] reductase (n-C8:0) (EC 2.3.1.86), encoded by fabG [WP_008174974_1] or KQ249_RS04285 [WP_014575662_1] or KQ249_RS15945 [WP_014577665_1] or fabG [WP_014578046_1] or KQ249_RS02890 [WP_014579043_1].
- (R)-3-Hydroxyoctanoyl-[acyl-carrier protein] → H2O + Trans-Oct-2-enoyl-[acyl-carrier protein] in the cytosol. 3-hydroxyacyl-[acyl-carrier-protein] dehydratase (n-C8:0) (EC 4.2.1.59), encoded by fabA [WP_008169354_1] or fabZ [WP_008170365_1].
- H+ + NADH + Trans-Oct-2-enoyl-[acyl-carrier protein] → NAD+ + Octanoyl-ACP (n-C8:0ACP) in the cytosol. Enoyl-[acyl-carrier-protein] reductase (NADH) (n-C8:0) (EC 2.3.1.-), encoded by KQ249_RS13190 [WP_008171720_1].
- H+ + Malonyl-[acyl-carrier protein] + Octanoyl-ACP (n-C8:0ACP) → 3-Oxodecanoyl-[acyl-carrier protein] + Acyl carrier protein + CO2 in the cytosol. 3-oxoacyl-[acyl-carrier-protein] synthase (n-C10:0) (EC 2.3.1.86), encoded by fabB [WP_008169352_1] or KQ249_RS13435 [WP_014577218_1] or fabB [WP_041644978_1].
- 3-Oxodecanoyl-[acyl-carrier protein] + H+ + NADPH ⇌ (R)-3-Hydroxydecanoyl-[acyl-carrier protein] + NADP+ in the cytosol. 3-oxoacyl-[acyl-carrier-protein] reductase (n-C10:0) (EC 2.3.1.86), encoded by fabG [WP_008174974_1] or KQ249_RS04285 [WP_014575662_1] or KQ249_RS15945 [WP_014577665_1] or fabG [WP_014578046_1] or KQ249_RS02890 [WP_014579043_1].
- (R)-3-Hydroxydecanoyl-[acyl-carrier protein] → H2O + Trans-Dec-2-enoyl-[acyl-carrier protein] in the cytosol. 3-hydroxyacyl-[acyl-carrier-protein] dehydratase (n-C10:0) (EC 4.2.1.59), encoded by fabA [WP_008169354_1] or fabZ [WP_008170365_1].
- H+ + NADH + Trans-Dec-2-enoyl-[acyl-carrier protein] → Decanoyl-ACP (n-C10:0ACP) + NAD+ in the cytosol. Enoyl-[acyl-carrier-protein] reductase (NADH) (n-C10:0) (EC 2.3.1.-), encoded by KQ249_RS13190 [WP_008171720_1].
- Decanoyl-ACP (n-C10:0ACP) + H+ + Malonyl-[acyl-carrier protein] → 3-Oxododecanoyl-[acyl-carrier protein] + Acyl carrier protein + CO2 in the cytosol. 3-oxoacyl-[acyl-carrier-protein] synthase (n-C12:0) (EC 2.3.1.86), encoded by fabB [WP_008169352_1] or KQ249_RS13435 [WP_014577218_1] or fabB [WP_041644978_1].
- 3-Oxododecanoyl-[acyl-carrier protein] + H+ + NADPH ⇌ (R)-3-Hydroxydodecanoyl-[acyl-carrier protein] + NADP+ in the cytosol. 3-oxoacyl-[acyl-carrier-protein] reductase (n-C12:0) (EC 2.3.1.86), encoded by fabG [WP_008174974_1] or KQ249_RS04285 [WP_014575662_1] or KQ249_RS15945 [WP_014577665_1] or fabG [WP_014578046_1] or KQ249_RS02890 [WP_014579043_1].
- (R)-3-Hydroxydodecanoyl-[acyl-carrier protein] → H2O + Trans-Dodec-2-enoyl-[acyl-carrier protein] in the cytosol. 3-hydroxyacyl-[acyl-carrier-protein] dehydratase (n-C12:0) (EC 4.2.1.59), encoded by fabA [WP_008169354_1] or fabZ [WP_008170365_1].
- H+ + NADH + Trans-Dodec-2-enoyl-[acyl-carrier protein] → Dodecanoyl-ACP (n-C12:0ACP) + NAD+ in the cytosol. Enoyl-[acyl-carrier-protein] reductase (NADH) (n-C12:0) (EC 2.3.1.-), encoded by KQ249_RS13190 [WP_008171720_1].
- Dodecanoyl-ACP (n-C12:0ACP) + H+ + Malonyl-[acyl-carrier protein] → 3-Oxotetradecanoyl-[acyl-carrier protein] + Acyl carrier protein + CO2 in the cytosol. 3-oxoacyl-[acyl-carrier-protein] synthase (n-C14:0) (EC 2.3.1.86), encoded by fabB [WP_008169352_1] or KQ249_RS13435 [WP_014577218_1] or fabB [WP_041644978_1].
- 3-Oxotetradecanoyl-[acyl-carrier protein] + H+ + NADPH ⇌ (R)-3-Hydroxytetradecanoyl-[acyl-carrier protein] + NADP+ in the cytosol. 3-oxoacyl-[acyl-carrier-protein] reductase (n-C14:0) (EC 2.3.1.86), encoded by fabG [WP_008174974_1] or KQ249_RS04285 [WP_014575662_1] or KQ249_RS15945 [WP_014577665_1] or fabG [WP_014578046_1] or KQ249_RS02890 [WP_014579043_1].
- (R)-3-Hydroxytetradecanoyl-[acyl-carrier protein] → H2O + Trans-Tetradec-2-enoyl-[acyl-carrier protein] in the cytosol. 3-hydroxyacyl-[acyl-carrier-protein] dehydratase (n-C14:0) (EC 4.2.1.59), encoded by fabA [WP_008169354_1] or fabZ [WP_008170365_1].
- H+ + NADH + Trans-Tetradec-2-enoyl-[acyl-carrier protein] → Myristoyl-ACP (n-C14:0ACP) + NAD+ in the cytosol. Enoyl-[acyl-carrier-protein] reductase (NADH) (n-C14:0) (EC 2.3.1.-), encoded by KQ249_RS13190 [WP_008171720_1].
- H+ + Malonyl-[acyl-carrier protein] + Myristoyl-ACP (n-C14:0ACP) → 3-Oxohexadecanoyl-[acyl-carrier protein] + Acyl carrier protein + CO2 in the cytosol. 3-oxoacyl-[acyl-carrier-protein] synthase (n-C16:0) (EC 2.3.1.86), encoded by fabB [WP_008169352_1] or KQ249_RS13435 [WP_014577218_1] or fabB [WP_041644978_1].
- 3-Oxohexadecanoyl-[acyl-carrier protein] + H+ + NADPH ⇌ R-3-hydroxypalmitoyl-[acyl-carrier protein] + NADP+ in the cytosol. 3-oxoacyl-[acyl-carrier-protein] reductase (n-C16:0) (EC 2.3.1.86), encoded by fabG [WP_008174974_1] or KQ249_RS04285 [WP_014575662_1] or KQ249_RS15945 [WP_014577665_1] or fabG [WP_014578046_1] or KQ249_RS02890 [WP_014579043_1].
- R-3-hydroxypalmitoyl-[acyl-carrier protein] → H2O + Trans-Hexadec-2-enoyl-[acyl-carrier protein] in the cytosol. 3-hydroxyacyl-[acyl-carrier-protein] dehydratase (n-C16:0) (EC 4.2.1.59), encoded by fabA [WP_008169354_1] or fabZ [WP_008170365_1].
- H+ + NADH + Trans-Hexadec-2-enoyl-[acyl-carrier protein] → NAD+ + Palmitoyl-ACP (n-C16:0ACP) in the cytosol. Enoyl-[acyl-carrier-protein] reductase (NADH) (n-C16:0) (EC 1.3.1.9), encoded by KQ249_RS13190 [WP_008171720_1].
- H+ + Malonyl-[acyl-carrier protein] + Palmitoyl-ACP (n-C16:0ACP) → 3-Oxooctadecanoyl-[acyl-carrier protein] + Acyl carrier protein + CO2 in the cytosol. 3-oxoacyl-[acyl-carrier-protein] synthase (n-C18:0) (EC 2.3.1.41), encoded by fabB [WP_008169352_1] or KQ249_RS13435 [WP_014577218_1] or fabB [WP_041644978_1].
- 3-Oxooctadecanoyl-[acyl-carrier protein] + H+ + NADPH ⇌ (R)-3-Hydroxyoctadecanoyl-[acyl-carrier protein] + NADP+ in the cytosol. 3-oxoacyl-[acyl-carrier-protein] reductase (n-C18:0) (EC 1.1.1.100), encoded by fabG [WP_008174974_1] or KQ249_RS04285 [WP_014575662_1] or KQ249_RS15945 [WP_014577665_1] or fabG [WP_014578046_1] or KQ249_RS02890 [WP_014579043_1].
- (R)-3-Hydroxyoctadecanoyl-[acyl-carrier protein] → H2O + Trans-octadec-2-enoyl-[acyl-carrier protein] in the cytosol. 3-hydroxyacyl-[acyl-carrier-protein] dehydratase (n-C18:0) (EC 4.2.1.61), encoded by fabA [WP_008169354_1] or fabZ [WP_008170365_1].
- H+ + NADH + Trans-octadec-2-enoyl-[acyl-carrier protein] → NAD+ + Octadecanoyl-ACP (n-C18:0ACP) in the cytosol. Enoyl-[acyl-carrier-protein] reductase (NADH) (n-C18:0) (EC 1.3.1.9), encoded by KQ249_RS13190 [WP_008171720_1].
- H+ + NADPH + Trans-octadec-2-enoyl-[acyl-carrier protein] → NADP+ + Octadecanoyl-ACP (n-C18:0ACP) in the cytosol. Enoyl-[acyl-carrier-protein] reductase (NADPH) (n-C18:0) (EC 1.3.1.10), encoded by KQ249_RS13190 [WP_008171720_1].
- Acyl carrier protein + ATP + Tetradecanoate (n-C14:0) → AMP + Myristoyl-ACP (n-C14:0ACP) + Diphosphate in the cytosol. Acyl-[acyl-carrier-protein] synthetase (n-C14:0) (EC 6.2.1.20), encoded by KQ249_RS01740 [WP_014578828_1].
- H2O + Myristoyl-ACP (n-C14:0ACP) → Acyl carrier protein + H+ + Tetradecanoate (n-C14:0) in the cytosol. Fatty-acyl-ACP hydrolase (EC 3.1.2.14), encoded by KQ249_RS12660 [WP_041645215_1].
- Acyl carrier protein + ATP + Tetradecenoate (n-C14:1) → AMP + Diphosphate + Cis-tetradec-7-enoyl-[acyl-carrier protein] (n-C14:1) in the cytosol. Acyl-[acyl-carrier-protein] synthetase  (n-C14:1) (EC 6.2.1.20), encoded by KQ249_RS01740 [WP_014578828_1].
- H+ + Malonyl-[acyl-carrier protein] + Cis-tetradec-7-enoyl-[acyl-carrier protein] (n-C14:1) → 3-oxo-cis-palm-9-eoyl-[acyl-carrier protein] + Acyl carrier protein + CO2 in the cytosol. 3-oxoacyl-[acyl-carrier-protein] synthase (n-C16:1) (EC 2.3.1.41), encoded by fabB [WP_008169352_1] or KQ249_RS13435 [WP_014577218_1] or fabB [WP_041644978_1].
- 3-oxo-cis-palm-9-eoyl-[acyl-carrier protein] + H+ + NADPH → (R)-3-hydroxy-cis-palm-9-eoyl-[acyl-carrier protein] + NADP+ in the cytosol. 3-oxoacyl-[acyl-carrier-protein] reductase (n-C16:1) (EC 1.1.1.100), encoded by fabG [WP_008174974_1] or KQ249_RS04285 [WP_014575662_1] or KQ249_RS15945 [WP_014577665_1] or fabG [WP_014578046_1] or KQ249_RS02890 [WP_014579043_1].
- (R)-3-hydroxy-cis-palm-9-eoyl-[acyl-carrier protein] → H2O + Trans-3-cis-9-palmitoleoyl-[acyl-carrier protein] in the cytosol. 3-hydroxyacyl-[acyl-carrier-protein] dehydratase (n-C16:1) (EC 4.2.1.61), encoded by fabA [WP_008169354_1] or fabZ [WP_008170365_1].
- H+ + NADH + Trans-3-cis-9-palmitoleoyl-[acyl-carrier protein] → Cis-hexadec-9-enoyl-[acyl-carrier protein] (n-C16:1) + NAD+ in the cytosol. Enoyl-[acyl-carrier-protein] reductase (NADH) (n-C16:1) (EC 1.3.1.9), encoded by KQ249_RS13190 [WP_008171720_1].
- H+ + Cis-hexadec-9-enoyl-[acyl-carrier protein] (n-C16:1) + Malonyl-[acyl-carrier protein] → 3-oxo-cis-vacc-11-enoyl-[acyl-carrier protein] + Acyl carrier protein + CO2 in the cytosol. 3-oxoacyl-[acyl-carrier-protein] synthase (n-C18:1) (EC 2.3.1.179), encoded by KQ249_RS13435 [WP_014577218_1] or fabB [WP_041644978_1].
- 3-oxo-cis-vacc-11-enoyl-[acyl-carrier protein] + H+ + NADPH → (R)-3-hydroxy-cis-vacc-11-enoyl-[acyl-carrier protein] + NADP+ in the cytosol. 3-oxoacyl-[acyl-carrier-protein] reductase (n-C18:1) (EC 1.1.1.100), encoded by fabG [WP_008174974_1] or KQ249_RS04285 [WP_014575662_1] or KQ249_RS15945 [WP_014577665_1] or fabG [WP_014578046_1] or KQ249_RS02890 [WP_014579043_1].
- (R)-3-hydroxy-cis-vacc-11-enoyl-[acyl-carrier protein] → H2O + Trans-3-cis-11-vacceoyl-[acyl-carrier protein] in the cytosol. 3-hydroxyacyl-[acyl-carrier-protein] dehydratase (n-C18:1) (EC 4.2.1.61), encoded by fabA [WP_008169354_1] or fabZ [WP_008170365_1].
- H+ + NADH + Trans-3-cis-11-vacceoyl-[acyl-carrier protein] → NAD+ + Cis-octadec-11-enoyl-[acyl-carrier protein] (n-C18:1) in the cytosol. Enoyl-[acyl-carrier-protein] reductase (NADH) (n-C18:1) (EC 1.3.1.9), encoded by KQ249_RS13190 [WP_008171720_1].
- H+ + NADPH + Trans-3-cis-11-vacceoyl-[acyl-carrier protein] → NADP+ + Cis-octadec-11-enoyl-[acyl-carrier protein] (n-C18:1) in the cytosol. Enoyl-[acyl-carrier-protein] reductase (NADPH) (n-C18:1) (EC 1.3.1.10), encoded by KQ249_RS13190 [WP_008171720_1].
- Acyl carrier protein + ATP + Hexadecanoate (n-C16:0) → AMP + Palmitoyl-ACP (n-C16:0ACP) + Diphosphate in the cytosol. Acyl-[acyl-carrier-protein] synthetase  (n-C16:0) (EC 6.2.1.20), encoded by KQ249_RS01740 [WP_014578828_1].
- H2O + Palmitoyl-ACP (n-C16:0ACP) → Acyl carrier protein + H+ + Hexadecanoate (n-C16:0) in the cytosol. Fatty-acyl-ACP hydrolase (EC 3.1.2.14), encoded by KQ249_RS12660 [WP_041645215_1].
- Acyl carrier protein + ATP + Hexadecenoate (n-C16:1) → AMP + Cis-hexadec-9-enoyl-[acyl-carrier protein] (n-C16:1) + Diphosphate in the cytosol. Acyl-[acyl-carrier-protein] synthetase  (n-C16:1), encoded by KQ249_RS01740 [WP_014578828_1].
- H2O + Cis-hexadec-9-enoyl-[acyl-carrier protein] (n-C16:1) → Acyl carrier protein + H+ + Hexadecenoate (n-C16:1) in the cytosol. Fatty-acyl-ACP hydrolase (EC 3.1.2.14), encoded by KQ249_RS12660 [WP_041645215_1].
- Acyl carrier protein + ATP + Octadecenoate (n-C18:1) → AMP + Cis-octadec-11-enoyl-[acyl-carrier protein] (n-C18:1) + Diphosphate in the cytosol. Acyl-[acyl-carrier-protein] synthetase  (n-C18:1), encoded by KQ249_RS01740 [WP_014578828_1].
- Acyl carrier protein + ATP + Octadecanoate (n-C18:0) → AMP + Octadecanoyl-ACP (n-C18:0ACP) + Diphosphate in the cytosol. Acyl-[acyl-carrier-protein] synthetase  (n-C18:0) (EC 6.2.1.20), encoded by KQ249_RS01740 [WP_014578828_1].
- Acyl carrier protein + ATP + Dodecanoate (n-C12:0) → AMP + Dodecanoyl-ACP (n-C12:0ACP) + Diphosphate in the cytosol. Acyl-[acyl-carrier-protein] synthetase  (n-C12:0) (EC 6.2.1.), encoded by KQ249_RS01740 [WP_014578828_1].
- Dodecanoyl-ACP (n-C12:0ACP) + H2O → Acyl carrier protein + Dodecanoate (n-C12:0) + H+ in the cytosol. Fatty-acyl-ACP hydrolase (EC 3.1.2.21), encoded by KQ249_RS12660 [WP_041645215_1].
- Acyl carrier protein + ATP + Decanoate (n-C10:0) → AMP + Decanoyl-ACP (n-C10:0ACP) + Diphosphate in the cytosol. Acyl-[acyl-carrier-protein] synthetase  (n-C10:0) (EC 6.2.1.20), encoded by KQ249_RS01740 [WP_014578828_1].
- Decanoyl-ACP (n-C10:0ACP) + H2O → Acyl carrier protein + Decanoate (n-C10:0) + H+ in the cytosol. Fatty-acyl-ACP hydrolase (EC 3.1.2.21), encoded by KQ249_RS12660 [WP_041645215_1].
- Acyl carrier protein + ATP + Octanoate (n-C8:0) → AMP + Octanoyl-ACP (n-C8:0ACP) + Diphosphate in the cytosol. Acyl-[acyl-carrier-protein] synthetase  (n-C8:0) (EC 6.2.1.), encoded by KQ249_RS01740 [WP_014578828_1].
- H2O + Octanoyl-ACP (n-C8:0ACP) → Acyl carrier protein + H+ + Octanoate (n-C8:0) in the cytosol. Fatty-acyl-ACP hydrolase (EC 3.1.2.21), encoded by KQ249_RS12660 [WP_041645215_1].
- H+ + NADPH + Trans-3-cis-9-palmitoleoyl-[acyl-carrier protein] → Cis-hexadec-9-enoyl-[acyl-carrier protein] (n-C16:1) + NADP+ in the cytosol. Enoyl-[acyl-carrier-protein] reductase (NADPH) (n-C16:1) (EC 1.3.1.10), encoded by KQ249_RS13190 [WP_008171720_1].
- H2O + Cis-tetradec-7-enoyl-[acyl-carrier protein] (n-C14:1) → Acyl carrier protein + H+ + Tetradecenoate (n-C14:1) in the cytosol. Fatty-acyl-ACP hydrolase (EC 3.1.2.14), encoded by KQ249_RS12660 [WP_041645215_1].
- H+ + NADPH + Trans-Hexadec-2-enoyl-[acyl-carrier protein] → NADP+ + Palmitoyl-ACP (n-C16:0ACP) in the cytosol. Enoyl-[acyl-carrier-protein] reductase (NADPH) (n-C16:0) (EC 1.3.1.10), encoded by KQ249_RS13190 [WP_008171720_1].
- H+ + NADPH + Trans-Tetradec-2-enoyl-[acyl-carrier protein] → Myristoyl-ACP (n-C14:0ACP) + NADP+ in the cytosol. Enoyl-[acyl-carrier-protein] reductase (NADPH) (n-C14:0) (EC 2.3.1.86), encoded by KQ249_RS13190 [WP_008171720_1].
- H+ + NADPH + Trans-Dodec-2-enoyl-[acyl-carrier protein] → Dodecanoyl-ACP (n-C12:0ACP) + NADP+ in the cytosol. Enoyl-[acyl-carrier-protein] reductase (NADPH) (n-C12:0) (EC 2.3.1.86), encoded by KQ249_RS13190 [WP_008171720_1].
- H+ + NADPH + Trans-Dec-2-enoyl-[acyl-carrier protein] → Decanoyl-ACP (n-C10:0ACP) + NADP+ in the cytosol. Enoyl-[acyl-carrier-protein] reductase (NADPH) (n-C10:0) (EC 2.3.1.86), encoded by KQ249_RS13190 [WP_008171720_1].
- Trans-Dec-2-enoyl-[acyl-carrier protein] ⇌ Cis-dec-3-enoyl-[acyl-carrier protein] (n-C10:1) in the cytosol. Trans-2-decenoyl-ACP isomerase, encoded by fabA [WP_008169354_1].
- Cis-dec-3-enoyl-[acyl-carrier protein] (n-C10:1) + H+ + Malonyl-[acyl-carrier protein] → 3-oxo-cis-dodec-5-enoyl-[acyl-carrier protein] + Acyl carrier protein + CO2 in the cytosol. 3-oxoacyl-[acyl-carrier-protein] synthase (n-C12:1) (EC 2.3.1.41), encoded by fabB [WP_008169352_1] or KQ249_RS13435 [WP_014577218_1] or fabB [WP_041644978_1].
- 3-oxo-cis-dodec-5-enoyl-[acyl-carrier protein] + H+ + NADPH → (R)-3-hydroxy-cis-dodec-5-enoyl-[acyl-carrier protein] + NADP+ in the cytosol. 3-oxoacyl-[acyl-carrier-protein] reductase (n-C12:1) (EC 1.1.1.100), encoded by fabG [WP_008174974_1] or KQ249_RS04285 [WP_014575662_1] or KQ249_RS15945 [WP_014577665_1] or fabG [WP_014578046_1] or KQ249_RS02890 [WP_014579043_1].
- (R)-3-hydroxy-cis-dodec-5-enoyl-[acyl-carrier protein] → H2O + Trans-3-cis-5-dodecenoyl-[acyl-carrier protein] in the cytosol. 3-hydroxyacyl-[acyl-carrier-protein] dehydratase (n-C12:1) (EC 4.2.1.61), encoded by fabA [WP_008169354_1] or fabZ [WP_008170365_1].
- H+ + NADH + Trans-3-cis-5-dodecenoyl-[acyl-carrier protein] → Cis-dodec-5-enoyl-[acyl-carrier protein] (n-C12:1) + NAD+ in the cytosol. Enoyl-[acyl-carrier-protein] reductase (NADH) (n-C12:1) (EC 1.3.1.9), encoded by KQ249_RS13190 [WP_008171720_1].
- Cis-dodec-5-enoyl-[acyl-carrier protein] (n-C12:1) + H+ + Malonyl-[acyl-carrier protein] → 3-oxo-cis-myristol-7-eoyl-[acyl-carrier protein] + Acyl carrier protein + CO2 in the cytosol. 3-oxoacyl-[acyl-carrier-protein] synthase (n-C14:1) (EC 2.3.1.41), encoded by fabB [WP_008169352_1] or KQ249_RS13435 [WP_014577218_1] or fabB [WP_041644978_1].
- 3-oxo-cis-myristol-7-eoyl-[acyl-carrier protein] + H+ + NADPH → (R)-3-hydroxy-cis-myristol-7-eoyl-[acyl-carrier protein] + NADP+ in the cytosol. 3-oxoacyl-[acyl-carrier-protein] reductase (n-C14:1) (EC 1.1.1.100), encoded by fabG [WP_008174974_1] or KQ249_RS04285 [WP_014575662_1] or KQ249_RS15945 [WP_014577665_1] or fabG [WP_014578046_1] or KQ249_RS02890 [WP_014579043_1].
- (R)-3-hydroxy-cis-myristol-7-eoyl-[acyl-carrier protein] → H2O + Trans-3-cis-7-myristoleoyl-[acyl-carrier protein] in the cytosol. 3-hydroxyacyl-[acyl-carrier-protein] dehydratase (n-C14:1) (EC 4.2.1.61), encoded by fabA [WP_008169354_1] or fabZ [WP_008170365_1].
- H+ + NADH + Trans-3-cis-7-myristoleoyl-[acyl-carrier protein] → NAD+ + Cis-tetradec-7-enoyl-[acyl-carrier protein] (n-C14:1) in the cytosol. Enoyl-[acyl-carrier-protein] reductase (NADH) (n-C14:1) (EC 1.3.1.9), encoded by KQ249_RS13190 [WP_008171720_1].
- H+ + NADPH + Trans-3-cis-7-myristoleoyl-[acyl-carrier protein] → NADP+ + Cis-tetradec-7-enoyl-[acyl-carrier protein] (n-C14:1) in the cytosol. Enoyl-[acyl-carrier-protein] reductase (NADPH) (n-C14:1) (EC 1.3.1.10), encoded by KQ249_RS13190 [WP_008171720_1].
- H+ + NADPH + Trans-3-cis-5-dodecenoyl-[acyl-carrier protein] → Cis-dodec-5-enoyl-[acyl-carrier protein] (n-C12:1) + NADP+ in the cytosol. Enoyl-[acyl-carrier-protein] reductase (NADPH) (n-C12:1) (EC 1.3.1.10), encoded by KQ249_RS13190 [WP_008171720_1].
- H+ + NADPH + Trans-Oct-2-enoyl-[acyl-carrier protein] → NADP+ + Octanoyl-ACP (n-C8:0ACP) in the cytosol. Enoyl-[acyl-carrier-protein] reductase (NADPH) (n-C8:0) (EC 2.3.1.86), encoded by KQ249_RS13190 [WP_008171720_1].
- H+ + NADPH + Trans-Hex-2-enoyl-[acyl-carrier protein] → Hexanoyl-ACP (n-C6:0ACP) + NADP+ in the cytosol. Enoyl-[acyl-carrier-protein] reductase (NADPH) (n-C6:0) (EC 2.3.1.86), encoded by KQ249_RS13190 [WP_008171720_1].
- But-2-enoyl-[acyl-carrier protein] + H+ + NADPH → Butyryl-ACP (n-C4:0ACP) + NADP+ in the cytosol. Enoyl-[acyl-carrier-protein] reductase (NADPH) (n-C4:0) (EC 2.3.1.86), encoded by KQ249_RS13190 [WP_008171720_1].
- 2 D-Alanine + ATP ⇌ ADP + D-Alanyl-D-alanine + H+ + Phosphate in the cytosol. D-alanine-D-alanine ligase (reversible) (EC 6.3.2.4), encoded by WP_041644968.1.
- D-Alanyl-D-alanine + ATP + UDP-N-acetylmuramoyl-L-alanyl-D-gamma-glutamyl-meso-2,6-diaminopimelate → ADP + H+ + Phosphate + UDP-N-acetylmuramoyl-L-alanyl-D-glutamyl-meso-2,6-diaminopimeloyl-D-alanyl-D-alanine in the cytosol. UDP-N-acetylmuramoyl-L-alanyl-D-glutamyl-meso-2,6-diaminopimeloyl-D-alanyl-D-alanine synthetase (EC 6.3.2.10), encoded by KQ249_RS06930 [WP_014576101_1].
- Undecaprenyl phosphate + UDP-N-acetylmuramoyl-L-alanyl-D-glutamyl-meso-2,6-diaminopimeloyl-D-alanyl-D-alanine → Undecaprenyl-diphospho-N-acetylmuramoyl-L-alanyl-D-glutamyl-meso-2,6-diaminopimeloyl-D-alanyl-D-alanine + UMP in the cytosol. Phospho-N-acetylmuramoyl-pentapeptide-transferase (meso-2,6-diaminopimelate) (EC 2.7.8.13), encoded by mraY [WP_008176520_1].
- UDP-N-acetyl-D-glucosamine + Undecaprenyl-diphospho-N-acetylmuramoyl-L-alanyl-D-glutamyl-meso-2,6-diaminopimeloyl-D-alanyl-D-alanine → H+ + Undecaprenyl-diphospho-N-acetylmuramoyl-(N-acetylglucosamine)-L-ala-D-glu-meso-2,6-diaminopimeloyl-D-ala-D-ala + UDP in the cytosol. UDP-N-acetylglucosamine-N-acetylmuramyl-(pentapeptide)pyrophosphoryl-undecaprenol N-acetylglucosamine transferase (EC 2.4.1.227), encoded by murG [WP_014576104_1].
- Ethanolamine → Acetaldehyde + Ammonium in the cytosol. Ethanolamine ammonia-lyase (EC 4.3.1.7), encoded by KQ249_RS03640 [WP_014579192_1] and eutC [WP_014579193_1].
- ATP [cytosol] + CoA [cytosol] + Decanoate (n-C10:0) [periplasm] + H+ [periplasm] → AMP [cytosol] + Decanoyl-CoA (n-C10:0CoA) [cytosol] + H+ [cytosol] + Diphosphate [cytosol]. Fatty-acid-CoA ligase (decanoate transport via vectoral Co-A coupling), encoded by KQ249_RS08750 [WP_014576407_1] or KQ249_RS17080 [WP_014577878_1] or KQ249_RS13445 [WP_041645242_1] or KQ249_RS03110 [WP_041645933_1] or KQ249_RS03940 [WP_041646483_1] or KQ249_RS09115 [WP_081449819_1].
- Decanoyl-CoA (n-C10:0CoA) + H2O → CoA + Decanoate (n-C10:0) + H+ in the cytosol. Fatty-acid-CoA thioesterase (decanoate) (EC 3.1.2.2), encoded by KQ249_RS00085 [WP_014578532_1].
- ATP [cytosol] + CoA [cytosol] + Dodecanoate (n-C12:0) [periplasm] + H+ [periplasm] → AMP [cytosol] + Dodecanoyl-CoA (n-C12:0CoA) [cytosol] + H+ [cytosol] + Diphosphate [cytosol]. Fatty-acid-CoA ligase (dodecanoate transport via vectoral Co-A coupling), encoded by KQ249_RS08750 [WP_014576407_1] or KQ249_RS17080 [WP_014577878_1] or KQ249_RS13445 [WP_041645242_1] or KQ249_RS03110 [WP_041645933_1] or KQ249_RS03940 [WP_041646483_1] or KQ249_RS09115 [WP_081449819_1].
- Dodecanoyl-CoA (n-C12:0CoA) + H2O → CoA + Dodecanoate (n-C12:0) + H+ in the cytosol. Fatty-acid-CoA thioesterase (dodecanoate) (EC 3.1.2.2), encoded by KQ249_RS00085 [WP_014578532_1].
- ATP [cytosol] + CoA [cytosol] + H+ [periplasm] + Tetradecanoate (n-C14:0) [periplasm] → AMP [cytosol] + H+ [cytosol] + Diphosphate [cytosol] + Tetradecanoyl-CoA (n-C14:0CoA) [cytosol]. Fatty-acid-CoA ligase (tetradecanoate transport via vectoral Co-A coupling), encoded by KQ249_RS08750 [WP_014576407_1] or KQ249_RS17080 [WP_014577878_1] or KQ249_RS13445 [WP_041645242_1] or KQ249_RS03110 [WP_041645933_1] or KQ249_RS03940 [WP_041646483_1] or KQ249_RS09115 [WP_081449819_1].
- H2O + Tetradecanoyl-CoA (n-C14:0CoA) → CoA + H+ + Tetradecanoate (n-C14:0) in the cytosol. Fatty-acid-CoA thioesterase (tetradecanoate) (EC 3.1.2.2), encoded by KQ249_RS11345 [WP_014576853_1] or KQ249_RS00085 [WP_014578532_1].
- ATP [cytosol] + CoA [cytosol] + H+ [periplasm] + Tetradecenoate (n-C14:1) [periplasm] → AMP [cytosol] + H+ [cytosol] + Diphosphate [cytosol] + Tetradecenoyl-CoA (n-C14:1CoA) [cytosol]. Fatty-acid-CoA ligase (tetradecenoate transport via vectoral Co-A coupling), encoded by KQ249_RS17080 [WP_014577878_1] or KQ249_RS03110 [WP_041645933_1] or KQ249_RS03940 [WP_041646483_1] or KQ249_RS09115 [WP_081449819_1].
- H2O + Tetradecenoyl-CoA (n-C14:1CoA) → CoA + H+ + Tetradecenoate (n-C14:1) in the cytosol. Fatty-acid-CoA thioesterase (tetradecenoate), encoded by KQ249_RS00085 [WP_014578532_1].
- ATP [cytosol] + CoA [cytosol] + H+ [periplasm] + Hexadecanoate (n-C16:0) [periplasm] → AMP [cytosol] + H+ [cytosol] + Palmitoyl-CoA (n-C16:0CoA) [cytosol] + Diphosphate [cytosol]. Fatty-acid-CoA ligase (hexadecanoate transport via vectoral Co-A coupling), encoded by KQ249_RS08750 [WP_014576407_1] or KQ249_RS17080 [WP_014577878_1] or KQ249_RS13445 [WP_041645242_1] or KQ249_RS03110 [WP_041645933_1] or KQ249_RS03940 [WP_041646483_1] or KQ249_RS09115 [WP_081449819_1].
- H2O + Palmitoyl-CoA (n-C16:0CoA) → CoA + H+ + Hexadecanoate (n-C16:0) in the cytosol. Fatty-acid-CoA thioesterase (hexadecanoate) (EC 3.1.2.22), encoded by KQ249_RS11345 [WP_014576853_1] or KQ249_RS00085 [WP_014578532_1].
- ATP [cytosol] + CoA [cytosol] + H+ [periplasm] + Hexadecenoate (n-C16:1) [periplasm] → AMP [cytosol] + H+ [cytosol] + Hexadecenoyl-CoA (n-C16:1CoA) [cytosol] + Diphosphate [cytosol]. Fatty-acid-CoA ligase (hexadecenoate transport via vectoral Co-A coupling), encoded by KQ249_RS17080 [WP_014577878_1] or KQ249_RS03110 [WP_041645933_1] or KQ249_RS03940 [WP_041646483_1] or KQ249_RS09115 [WP_081449819_1].
- H2O + Hexadecenoyl-CoA (n-C16:1CoA) → CoA + H+ + Hexadecenoate (n-C16:1) in the cytosol. Fatty-acid-CoA thioesterase (hexadecenoate), encoded by KQ249_RS11345 [WP_014576853_1] or KQ249_RS00085 [WP_014578532_1].
- ATP [cytosol] + CoA [cytosol] + H+ [periplasm] + Octadecanoate (n-C18:0) [periplasm] → AMP [cytosol] + H+ [cytosol] + Diphosphate [cytosol] + Stearoyl-CoA (n-C18:0CoA) [cytosol]. Fatty-acid-CoA ligase (octadecanoate transport via vectoral Co-A coupling), encoded by KQ249_RS17080 [WP_014577878_1] or KQ249_RS03110 [WP_041645933_1] or KQ249_RS03940 [WP_041646483_1] or KQ249_RS09115 [WP_081449819_1].
- H2O + Stearoyl-CoA (n-C18:0CoA) → CoA + H+ + Octadecanoate (n-C18:0) in the cytosol. Fatty-acid-CoA thioesterase (octadecanoate) (EC 3.1.2.2), encoded by KQ249_RS00085 [WP_014578532_1].
- ATP [cytosol] + CoA [cytosol] + H+ [periplasm] + Octadecenoate (n-C18:1) [periplasm] → AMP [cytosol] + H+ [cytosol] + Octadecenoyl-CoA (n-C18:1CoA) [cytosol] + Diphosphate [cytosol]. Fatty-acid-CoA ligase (octadecenoate transport via vectoral Co-A coupling), encoded by KQ249_RS17080 [WP_014577878_1] or KQ249_RS03110 [WP_041645933_1] or KQ249_RS03940 [WP_041646483_1] or KQ249_RS09115 [WP_081449819_1].
- H2O + Octadecenoyl-CoA (n-C18:1CoA) → CoA + H+ + Octadecenoate (n-C18:1) in the cytosol. Fatty-acid-CoA thioesterase (octadecenoate), encoded by KQ249_RS00085 [WP_014578532_1].
- ATP [cytosol] + CoA [cytosol] + H+ [periplasm] + Hexanoate (n-C6:0) [periplasm] → AMP [cytosol] + H+ [cytosol] + Hexanoyl-CoA (n-C6:0CoA) [cytosol] + Diphosphate [cytosol]. Fatty-acid-CoA ligase (hexanoate transport via vectoral Co-A coupling), encoded by KQ249_RS08750 [WP_014576407_1] or KQ249_RS17080 [WP_014577878_1] or KQ249_RS13445 [WP_041645242_1] or KQ249_RS03110 [WP_041645933_1] or KQ249_RS03940 [WP_041646483_1] or KQ249_RS09115 [WP_081449819_1].
- H2O + Hexanoyl-CoA (n-C6:0CoA) → CoA + H+ + Hexanoate (n-C6:0) in the cytosol. Fatty-acid-CoA thioesterase (hexanoate), encoded by KQ249_RS00085 [WP_014578532_1].
- ATP [cytosol] + CoA [cytosol] + H+ [periplasm] + Octanoate (n-C8:0) [periplasm] → AMP [cytosol] + H+ [cytosol] + Octanoyl-CoA (n-C8:0CoA) [cytosol] + Diphosphate [cytosol]. Fatty-acid-CoA ligase (octanoate transport via vectoral Co-A coupling), encoded by KQ249_RS08750 [WP_014576407_1] or KQ249_RS17080 [WP_014577878_1] or KQ249_RS13445 [WP_041645242_1] or KQ249_RS03110 [WP_041645933_1] or KQ249_RS03940 [WP_041646483_1] or KQ249_RS09115 [WP_081449819_1].
- H2O + Octanoyl-CoA (n-C8:0CoA) → CoA + H+ + Octanoate (n-C8:0) in the cytosol. Fatty-acid-CoA thioesterase (octanoate), encoded by KQ249_RS00085 [WP_014578532_1].
- Acetyl-CoA + D-Glucosamine 1-phosphate → N-Acetyl-D-glucosamine 1-phosphate + CoA + H+ in the cytosol. Glucosamine-1-phosphate N-acetyltransferase (EC 2.3.1.157), encoded by glmU [WP_041645846_1].
- N-Acetyl-D-glucosamine 1-phosphate + H+ + UTP → Diphosphate + UDP-N-acetyl-D-glucosamine in the cytosol. UDP-N-acetylglucosamine diphosphorylase (EC 2.7.7.23), encoded by glmU [WP_041645846_1].
- Phosphoenolpyruvate + UDP-N-acetyl-D-glucosamine → Phosphate + UDP-N-acetyl-3-O-(1-carboxyvinyl)-D-glucosamine in the cytosol. UDP-N-acetylglucosamine 1-carboxyvinyltransferase (EC 2.5.1.7), encoded by murA [WP_014577731_1].
- H+ + NADPH + UDP-N-acetyl-3-O-(1-carboxyvinyl)-D-glucosamine → NADP+ + UDP-N-acetylmuramate in the cytosol. UDP-N-acetylenolpyruvoylglucosamine reductase (EC 1.3.1.98), encoded by murB [WP_014577406_1].
- L-Alanine + ATP + UDP-N-acetylmuramate → ADP + H+ + Phosphate + UDP-N-acetylmuramoyl-L-alanine in the cytosol. UDP-N-acetylmuramoyl-L-alanine synthetase (EC 6.3.2.8), encoded by murC [WP_008176511_1].
- ATP + D-Glutamate + UDP-N-acetylmuramoyl-L-alanine → ADP + H+ + Phosphate + UDP-N-acetylmuramoyl-L-alanyl-D-glutamate in the cytosol. UDP-N-acetylmuramoyl-L-alanyl-D-glutamate synthetase (EC 6.3.2.9), encoded by murD [WP_014576102_1].
- Meso-2,6-Diaminoheptanedioate + ATP + UDP-N-acetylmuramoyl-L-alanyl-D-glutamate → ADP + H+ + Phosphate + UDP-N-acetylmuramoyl-L-alanyl-D-gamma-glutamyl-meso-2,6-diaminopimelate in the cytosol. UDP-N-acetylmuramoyl-L-alanyl-D-glutamyl-meso-2,6-diaminopimelate synthetase (EC 6.3.2.13), encoded by KQ249_RS06925 [WP_041644967_1].
- D-Glucose 1-phosphate + H+ + UTP → Diphosphate + UDPglucose in the cytosol. UTP-glucose-1-phosphate uridylyltransferase (irreversible) (EC 2.7.7.9), encoded by galU [WP_014577289_1] or murU [WP_014578482_1].
- H2O + 2 NAD+ + UDPglucose → 3 H+ + 2 NADH + UDP-D-glucuronate in the cytosol. UDPglucose 6-dehydrogenase (EC 1.1.1.22), encoded by KQ249_RS14365 [WP_014577397_1] or KQ249_RS16060 [WP_041646280_1].
- D-Fructose 6-phosphate + L-Glutamine → D-Glucosamine 6-phosphate + L-Glutamate in the cytosol. Glutamine-fructose-6-phosphate transaminase (EC 2.6.1.16), encoded by glmS [WP_014578824_1].
- D-Glucosamine 1-phosphate ⇌ D-Glucosamine 6-phosphate in the cytosol. Phosphoglucosamine mutase (EC 5.4.2.10), encoded by glmM [WP_008171529_1].
- D-Glutamate ⇌ L-Glutamate in the cytosol. Glutamate racemase (EC 5.1.1.3), encoded by murI [WP_041645011_1].
- H2O + 1D-myo-Inositol 1-phosphate → Myo-Inositol + Phosphate in the cytosol. Myo-inositol 1-phosphatase (EC 3.1.3.25), encoded by KQ249_RS20355 [WP_014578473_1].
- DTDP-4-dehydro-6-deoxy-L-mannose + H+ + NADPH → DTDP-L-rhamnose + NADP+ in the cytosol. DTDP-4-dehydrorhamnose reductase (EC 1.1.1.133), encoded by KQ249_RS07280 [WP_008176370_1] or WP_041646772.1.
- H2O + Undecaprenyl diphosphate → H+ + Phosphate + Undecaprenyl phosphate in the cytosol. Undecaprenyl-diphosphatase, encoded by KQ249_RS00350 [WP_014578581_1].
- H2O + Undecaprenyl diphosphate → H+ + Phosphate + Undecaprenyl phosphate in the extracellular space. Undecaprenyl-diphosphatase (periplasm), encoded by KQ249_RS00350 [WP_014578581_1].
- GDP-D-mannose + H2O → GMP + 2 H+ + D-Mannose 1-phosphate in the cytosol. GDP-mannose phyrophosphatase (EC 3.6.1.21), no gene assigned.
- GDP + H+ + D-Mannose 1-phosphate → GDP-D-mannose + Phosphate in the cytosol. Mannose-1-phosphate guanylyltransferase (GDP) (EC 2.7.7.22), encoded by KQ249_RS06350 [WP_014576003_1] or murU [WP_014578482_1].

Genes: fabA, fabZ, fabG, KQ249_RS04285, KQ249_RS15945, KQ249_RS02890, fabB, KQ249_RS13435, KQ249_RS01740, WP_041644968.1, KQ249_RS13190, KQ249_RS03640, eutC, KQ249_RS12660, KQ249_RS00085, KQ249_RS11345, KQ249_RS08750, KQ249_RS17080, KQ249_RS13445, KQ249_RS03110, KQ249_RS03940, KQ249_RS09115, glmU, galU, murU, glmS, murI, KQ249_RS06350, KQ249_RS20355, mraY, glmM, KQ249_RS07280, WP_041646772.1, KQ249_RS06925, murA, murG, murD, murC, murB, KQ249_RS00350, KQ249_RS14365, KQ249_RS16060, KQ249_RS06930